Organism: Jatropha curcas
Source: PlantRegMap
Method: promoter scan with the factor's binding motif, no further support

Genes with the motif in their promoter (549):
Jcr4S01997.60, Jcr4S01063.40, Jcr4U35367.10, Jcr4S03982.10, Jcr4S00408.40, Jcr4S02011.10, Jcr4S13534.10, Jcr4S17822.30, Jcr4S00003.50, Jcr4S07168.20, Jcr4S08350.20, Jcr4U31089.20, Jcr4S07126.30, Jcr4S00677.90, Jcr4S01416.20, Jcr4S21572.40, Jcr4S05696.30, Jcr4S01221.60, Jcr4S02823.20, Jcr4S01907.40, Jcr4S00172.80, Jcr4S21272.10, Jcr4S01445.70, Jcr4S01425.30, Jcr4S09926.10,
Jcr4S08166.20, Jcr4U35045.10, Jcr4U37832.10, Jcr4U34756.10, Jcr4S10928.60, Jcr4S00402.20, Jcr4S06425.10, Jcr4S01614.50, Jcr4S11764.30, Jcr4S21525.10, Jcr4S01294.40, Jcr4S01414.40, Jcr4S00441.60, Jcr4U35049.20, Jcr4S21173.10, Jcr4U39004.10, Jcr4S26828.20, Jcr4S03032.10, Jcr4S05964.40, Jcr4S22172.10, Jcr4S08529.10, Jcr4S00151.70, Jcr4S03888.10, Jcr4S03882.60, Jcr4S06924.20,
Jcr4S11387.10, Jcr4S20416.20, Jcr4S00359.30, Jcr4S06744.10, Jcr4S18172.10, Jcr4S04822.10, Jcr4S22404.10, Jcr4S02766.20, Jcr4S26828.10, Jcr4U29445.20, Jcr4S14368.10, Jcr4S01222.10, Jcr4S04358.40, Jcr4S08004.20, Jcr4S13085.10, Jcr4S15161.10, Jcr4S00326.80, Jcr4S15880.10, Jcr4S02655.10, Jcr4S06314.20, Jcr4S05590.10, Jcr4S04718.30, Jcr4S15994.10, Jcr4S09577.20, Jcr4S15605.20,
Jcr4U32752.10, Jcr4S26150.20, Jcr4S00609.40, Jcr4S00305.30, Jcr4S00243.50, Jcr4S15229.20, Jcr4S02138.20, Jcr4S11269.10, Jcr4S00405.10, Jcr4S00101.70, Jcr4S00691.20, Jcr4S01376.30, Jcr4S20830.10, Jcr4S05218.10, Jcr4U31131.20, Jcr4S00002.420, Jcr4S02369.30, Jcr4S00312.70, Jcr4S03541.20, Jcr4S03655.30, Jcr4S27257.10, Jcr4S04396.30, Jcr4U37728.10, Jcr4S01301.20, Jcr4S02039.120,
Jcr4S15872.20, Jcr4S27677.20, Jcr4S27841.10, Jcr4S02884.20, Jcr4U33708.10, Jcr4S00603.60, Jcr4S23450.10, Jcr4S00456.100, Jcr4U29224.10, Jcr4U31546.10, Jcr4S04368.10, Jcr4S28246.10, Jcr4S03174.20, Jcr4U31228.40, Jcr4S09274.30, Jcr4S00504.100, Jcr4S01893.20, Jcr4S00177.180, Jcr4S16146.20, Jcr4S12980.30, Jcr4U31877.10, Jcr4S02278.20, Jcr4S06502.50, Jcr4S02760.20, Jcr4S00232.120,
Jcr4S24108.10, Jcr4S00736.160, Jcr4S09581.10, Jcr4S01775.10, Jcr4S11529.10, Jcr4S08045.10, Jcr4S04029.10, Jcr4U38705.10, Jcr4S00359.80, Jcr4S01944.50, Jcr4U30989.20, Jcr4S05492.20, Jcr4S18291.10, Jcr4S21285.30, Jcr4S00139.100, Jcr4S01915.80, Jcr4S26416.10, Jcr4S09153.30, Jcr4S24208.20, Jcr4S00285.40, Jcr4S08454.50, Jcr4S00921.80, Jcr4S23173.10, Jcr4S01459.10, Jcr4S05341.30,
Jcr4S06595.10, Jcr4S03883.20, Jcr4S00219.130, Jcr4S00785.20, Jcr4S13916.20, Jcr4S02299.20, Jcr4S00670.20, Jcr4S27936.10, Jcr4S03596.20, Jcr4S04033.40, Jcr4S00295.110, Jcr4S00197.50, Jcr4S13163.50, Jcr4S11596.20, Jcr4S00271.90, Jcr4S02849.70, Jcr4S02642.60, Jcr4S11165.10, Jcr4S08321.10, Jcr4S00880.60, Jcr4S02276.10, Jcr4S18378.30, Jcr4S02501.50, Jcr4S00161.60, Jcr4S05251.10,
Jcr4S08286.10, Jcr4S12118.10, Jcr4S02037.30, Jcr4S00828.110, Jcr4S00796.20, Jcr4S13231.10, Jcr4S00146.90, Jcr4S08295.10, Jcr4S15505.10, Jcr4S04926.20, Jcr4S00905.10, Jcr4S05184.10, Jcr4S00405.70, Jcr4S19650.10, Jcr4S00609.10, Jcr4S03200.10, Jcr4S13696.20, Jcr4S06352.10, Jcr4S03730.10, Jcr4S09290.20, Jcr4S02966.10, Jcr4S05407.30, Jcr4S10948.20, Jcr4S07048.10, Jcr4S01884.80,
Jcr4U31013.10, Jcr4S02992.10, Jcr4U34228.10, Jcr4S06567.10, Jcr4S10240.10, Jcr4S26709.10, Jcr4S07173.30, Jcr4S00695.50, Jcr4S07540.10, Jcr4S10150.10, Jcr4U35751.10, Jcr4S00463.10, Jcr4S05593.30, Jcr4S25397.10, Jcr4S00975.40, Jcr4S25396.10, Jcr4S01460.40, Jcr4S00098.200, Jcr4S21536.10, Jcr4U30383.10, Jcr4S00405.20, Jcr4S05070.40, Jcr4S00783.40, Jcr4S07099.10, Jcr4S07216.30,
Jcr4S01104.50, Jcr4S01519.20, Jcr4S01278.30, Jcr4S14121.10, Jcr4S01445.120, Jcr4S13295.10, Jcr4S02551.10, Jcr4S00051.50, Jcr4S07145.10, Jcr4S20561.10, Jcr4U28986.10, Jcr4S01932.10, Jcr4S00146.160, Jcr4S11769.20, Jcr4S28368.20, Jcr4S02463.20, Jcr4S27361.10, Jcr4S19638.20, Jcr4S00118.150, Jcr4S07407.10, Jcr4S21697.10, Jcr4S18816.10, Jcr4S14661.10, Jcr4S05528.30, Jcr4S05835.10,
Jcr4S00058.60, Jcr4S09791.10, Jcr4S04275.30, Jcr4S17499.10, Jcr4S26216.10, Jcr4S05167.30, Jcr4U29739.10, Jcr4S00242.80, Jcr4S14822.10, Jcr4S02329.60, Jcr4S23809.10, Jcr4S03980.20, Jcr4U31131.10, Jcr4S03444.40, Jcr4S04708.30, Jcr4S23734.10, Jcr4U34339.10, Jcr4S01642.30, Jcr4S03674.10, Jcr4S19931.10, Jcr4U30987.20, Jcr4S00639.10, Jcr4S04904.10, Jcr4S01054.40, Jcr4S10118.10,
Jcr4S11446.20, Jcr4U35118.10, Jcr4S02271.40, Jcr4S21582.10, Jcr4U33444.10, Jcr4S01119.20, Jcr4S00064.110, Jcr4S03384.10, Jcr4S09162.20, Jcr4S00462.40, Jcr4S00513.10, Jcr4S10183.10, Jcr4S02787.30, Jcr4S02973.10, Jcr4S02843.100, Jcr4S16658.20, Jcr4S15203.10, Jcr4S05957.20, Jcr4S06371.60, Jcr4S00481.90, Jcr4S04918.20, Jcr4S16254.10, Jcr4S28352.30, Jcr4S09927.10, Jcr4S00172.140,
Jcr4S03176.30, Jcr4S15976.10, Jcr4S00132.190, Jcr4S14966.10, Jcr4S03674.40, Jcr4S07658.10, Jcr4S11254.30, Jcr4S14001.10, Jcr4S01049.10, Jcr4S07506.10, Jcr4S07087.10, Jcr4S07334.10, Jcr4S02209.30, Jcr4S05584.40, Jcr4S07919.10, Jcr4S00111.120, Jcr4S00575.40, Jcr4S00005.40, Jcr4S00297.70, Jcr4S00094.140, Jcr4S01276.120, Jcr4S25227.10, Jcr4S11509.70, Jcr4S00002.330, Jcr4S15846.10,
Jcr4S03468.70, Jcr4S00021.250, Jcr4S09811.10, Jcr4S01860.30, Jcr4S05743.30, Jcr4S28154.10, Jcr4S00033.190, Jcr4S00779.90, Jcr4S03268.40, Jcr4S02789.10, Jcr4U37660.20, Jcr4S01430.30, Jcr4S26762.20, Jcr4S12388.30, Jcr4S10711.20, Jcr4S01523.30, Jcr4S02363.30, Jcr4S09332.10, Jcr4S16679.10, Jcr4S01155.30, Jcr4S01275.10, Jcr4S00259.20, Jcr4S26612.20, Jcr4S01759.10, Jcr4S13892.10,
Jcr4S00160.90, Jcr4S15919.10, Jcr4S02589.40, Jcr4S00129.100, Jcr4S18233.10, Jcr4S23591.10, Jcr4S18645.10, Jcr4S06720.10, Jcr4S24805.10, Jcr4S01810.20, Jcr4S05044.10, Jcr4S13899.10, Jcr4S05591.20, Jcr4S00007.220, Jcr4S01320.30, Jcr4S03384.20, Jcr4S00158.210, Jcr4S16342.30, Jcr4S16280.10, Jcr4S00247.40, Jcr4S04684.20, Jcr4S26954.10, Jcr4S10672.10, Jcr4S00052.130, Jcr4S13817.10,
Jcr4S11964.10, Jcr4S16556.20, Jcr4S07104.10, Jcr4S07875.10, Jcr4S11648.10, Jcr4S19805.10, Jcr4S01957.60, Jcr4S23845.10, Jcr4S14453.10, Jcr4S08581.10, Jcr4S04247.10, Jcr4S07130.20, Jcr4S04601.20, Jcr4U31305.10, Jcr4S08220.10, Jcr4S09305.10, Jcr4S02034.20, Jcr4S14529.20, Jcr4S00320.160, Jcr4S05543.30, Jcr4S13148.20, Jcr4S03650.10, Jcr4S01622.60, Jcr4S00218.120, Jcr4S03368.10,
Jcr4S00098.170, Jcr4S13383.10, Jcr4S00111.90, Jcr4S01495.20, Jcr4S00612.10, Jcr4S23782.10, Jcr4S24587.10, Jcr4S02341.20, Jcr4S01103.40, Jcr4S00990.40, Jcr4S13527.10, Jcr4S11362.30, Jcr4S02872.60, Jcr4S00057.190, Jcr4S05298.20, Jcr4S17606.20, Jcr4S00265.40, Jcr4S02463.40, Jcr4S23435.10, Jcr4S24484.10, Jcr4S05766.10, Jcr4S00140.50, Jcr4S01433.30, Jcr4S20461.10, Jcr4S05629.10,
Jcr4S04955.30, Jcr4S16271.10, Jcr4S00656.70, Jcr4S18294.10, Jcr4S02230.50, Jcr4S27488.10, Jcr4S01906.40, Jcr4S00414.70, Jcr4S02047.10, Jcr4S00784.90, Jcr4S10226.10, Jcr4S00910.80, Jcr4S11764.20, Jcr4S16138.10, Jcr4S21459.10, Jcr4S03626.10, Jcr4S01510.90, Jcr4S00907.40, Jcr4S18554.10, Jcr4S09292.20, Jcr4S21037.10, Jcr4S01788.20, Jcr4U32257.10, Jcr4S00911.70, Jcr4S00359.70,
Jcr4S01850.60, Jcr4S20593.10, Jcr4U30314.10, Jcr4S12201.20, Jcr4S21025.10, Jcr4S00153.100, Jcr4S11174.20, Jcr4S03292.40, Jcr4S02206.20, Jcr4S03609.20, Jcr4S01131.60, Jcr4S01723.50, Jcr4S12440.20, Jcr4S00758.20, Jcr4S04432.10, Jcr4S08335.30, Jcr4S00841.60, Jcr4S27065.10, Jcr4S01179.40, Jcr4S15885.10, Jcr4S01341.50, Jcr4U32717.10, Jcr4U29665.10, Jcr4S00632.100, Jcr4S00098.80,
Jcr4S07402.30, Jcr4S08275.40, Jcr4S21592.10, Jcr4S21035.10, Jcr4S09383.10, Jcr4S00282.40, Jcr4S02065.20, Jcr4S00269.140, Jcr4S17548.10, Jcr4S01982.50, Jcr4S02593.30, Jcr4S01242.50, Jcr4S00091.120, Jcr4S09292.10, Jcr4S04818.80, Jcr4U29232.10, Jcr4S24927.10, Jcr4S05661.10, Jcr4S04937.10, Jcr4S08947.10, Jcr4S03410.50, Jcr4S03149.60, Jcr4S09626.10, Jcr4S00924.50, Jcr4S00502.80,
Jcr4S00480.40, Jcr4S26149.20, Jcr4S04182.20, Jcr4S04938.20, Jcr4S09584.20, Jcr4S00265.100, Jcr4S08630.10, Jcr4S01255.10, Jcr4S00095.30, Jcr4S03121.10, Jcr4S18843.10, Jcr4S02456.20, Jcr4S08464.20, Jcr4U30966.20, Jcr4S09660.30, Jcr4S00769.60, Jcr4S00312.80, Jcr4S01751.10, Jcr4S00924.70, Jcr4S06518.30, Jcr4S03002.10, Jcr4S03146.50, Jcr4S00720.70, Jcr4S27889.10, Jcr4S07887.20,
Jcr4S02534.10, Jcr4S02146.10, Jcr4S00114.160, Jcr4S06648.20, Jcr4S21424.20, Jcr4S03530.40, Jcr4S00772.40, Jcr4S07363.20, Jcr4S23203.10, Jcr4S09766.10, Jcr4S04771.50, Jcr4S01245.20, Jcr4S00098.220, Jcr4S01570.10, Jcr4S00040.70, Jcr4U33194.10, Jcr4S00217.130, Jcr4S07951.10, Jcr4S02186.40, Jcr4S23076.10, Jcr4S10905.10, Jcr4S00919.80, Jcr4S13096.10, Jcr4S00040.130

Regulon: Jcr4S00247.70 targets
